Acinetobacter sp. FL

Carbohydrate-active enzymes of this genome, by CAZy family (locus or protein name [GenBank protein]).
Taxonomy ID: 3231720
Lineage: cellular organisms; Bacteria; Pseudomonadati; Pseudomonadota; Gammaproteobacteria; Moraxellales; Moraxellaceae; Acinetobacter; unclassified Acinetobacter
Glycoside Hydrolases (GH) in 13 proteins; GlycosylTransferases (GT) in 21 proteins; Carbohydrate Esterases (CE) in 1 proteins; Carbohydrate-Binding Modules (CBM) in 5 proteins

GH3 (1): ABZP31_02070 (NagZ) [XCX14963.1]
GH23 (4): ABZP31_12830 [XCX14226.1]; ABZP31_03785 [XCX15274.1]; ABZP31_03770 [XCX15271.1]; ABZP31_07450 [XCX13261.1]
GH23+CBM50+CBM50+CBM50 (1): ABZP31_10745 [XCX13847.1]
GH25 (1): ABZP31_00640 [XCX14704.1]
GH103 (2): ABZP31_14740 [XCX14564.1]; ABZP31_09370 (MltB) [XCX13609.1]
GHnc (3): ABZP31_15315 [XCX16103.1]; ABZP31_09650 (MltG) [XCX13659.1]; ABZP31_09375 [XCX13610.1]
GT2 (4): ABZP31_01925 [XCX14936.1]; ABZP31_13530 [XCX14354.1]; ABZP31_03915 [XCX15295.1]; ABZP31_02240 [XCX14994.1]
GT4 (7): ABZP31_02080 [XCX14965.1]; ABZP31_00290 [XCX14642.1]; ABZP31_13510 [XCX14350.1]; ABZP31_00280 [XCX14640.1]; ABZP31_01765 [XCX14906.1]; ABZP31_02210 [XCX14988.1]; ABZP31_13515 (fragment) [XCX14351.1]
GT19 (1): ABZP31_07700 (LpxB) [XCX13300.1]
GT20 (1): ABZP31_11740 [XCX14033.1]
GT28 (1): ABZP31_14115 (MurG) [XCX14455.1]
GT30 (1): ABZP31_13995 [XCX14434.1]
GT51 (3): ABZP31_13615 (PonA) [XCX14369.1]; ABZP31_11065 (MtgA) [XCX13905.1]; ABZP31_09215 (MrcB) [XCX13580.1]
GT81 (1): ABZP31_04785 [XCX15455.1]
GT119 (2): ABZP31_00850 (FtsW) [XCX14745.1]; ABZP31_09365 (RodA) [XCX13608.1]
CE11 (1): ABZP31_14085 (LpxC) [XCX14450.1]
CBM50 (3): ABZP31_00560 [XCX14693.1]; ABZP31_11645 (LysM) [XCX14015.1]; ABZP31_04580 [XCX15417.1]
CBM50+GHnc (1): ABZP31_00415 [XCX14665.1]